CRISPR-Cas system in Adhaeribacter radiodurans KUDC8001

Genome GCF_014075995.1 (Bacteroidota); 1 of 46 orthologous groups present.

- Csa3, CRISPR-associated protein Csa3, CARF domain (COG3415): HUW48_RS24685 (WP_182413467.1, 124 aa)
Not found in this genome: Cas3 (COG1203), Csm5 (COG1332), Cmr4 (COG1336), Csm3 (COG1337), Cas2 (COG1343), Cas10 (COG1353), Cmr1 (COG1367), Csm2 (COG1421), Cas4 (COG1468), Csx1 (COG1517), Cas1 (COG1518), Csm4 (COG1567), Cas6 (COG1583), Cmr6 (COG1604), Cas5 (COG1688), Cmr3 (COG1769), Cas7 (COG1857), Cas3 (COG2254), Cmr5 (COG3337), Cas9 (COG3513), Cas7 (COG3649), Csm6 (COG4006), Cas4 (COG4343), Cas6a (COG5551), Cas10d (COG5930), Cas12a (COG5931), Cas3f (COG5932), Cas5f (COG5933), Cas6e (COG5934), Cas6f (COG5935), Cas7f (COG5936), Cas8a4 (COG5937), Cas8b1 (COG5938), Cas8b2 (COG5939), Cas8b3 (COG5940), Cas8c (COG5941), Cas8e (COG5942), Cas8f (COG5943), Cas8g1 (COG5944), Csb1gr7 (COG5945), Csb5gr5 (COG5946), Csc1gr5 (COG5947), Csc2gr7 (COG5948), Cse2gr11 (COG5949), Csx10gr5 (COG5950)
